A KEGG organism pathway
Organism: Hermetia illucens (black soldier fly) (Eukaryotes > Animals > Insects > Diptera)
The steps and any description are KEGG's general ones. This genome's genes are matched to them by orthology.

Reactions:
* Thiamin monophosphate => Thiamine. Thiamin monophosphate + H2O <=> Thiamine + Orthophosphate (R02135, EC 3.1.3.1, 3.1.3.2). Catalysed by alkaline phosphatase: 119648750, Alp4 (119652750), 119653019, Alp12 (119656179), Alp9 (119657584), 119657702; low molecular weight phosphotyrosine protein phosphatase: 119654493, 119654653, 119654721.
* Thiamine => Thiamin diphosphate. ATP + Thiamine <=> AMP + Thiamin diphosphate (R00619, EC 2.7.6.2). Catalysed by thiamine pyrophosphokinase: 119659232.
* Thiamin diphosphate => Thiamin monophosphate. Thiamin diphosphate + H2O <=> Thiamin monophosphate + Orthophosphate (R00615, EC 3.6.1.15). Catalysed by nucleoside-triphosphatase: 119647458.
* Thiamin diphosphate => Thiamin triphosphate. Thiamin diphosphate + ADP <=> Thiamin triphosphate + AMP (R11319, EC 2.7.4.3). Catalysed by adenylate kinase: Ak1 (119652891), Ak2 (119661348).
* [Enzyme]-cysteine + L-Cysteine => [Enzyme]-S-sulfanylcysteine. [Enzyme]-cysteine + L-Cysteine <=> [Enzyme]-S-sulfanylcysteine + L-Alanine (R07460, EC 2.8.1.7). Catalysed by cysteine desulfurase: Nfs1 (119653567).

The pathway described above: Thiamine metabolism - Hermetia illucens (black soldier fly)
KEGG pathway his00730
Class: Metabolism > Metabolism of cofactors and vitamins
